Organism: Chondrus crispus
Source: MapMan bin assignment (Mercator4 X4, Ensembl Plants 39)

Genes assigned to this bin (1):
- psaM (photosystem I subunit XII)

MapMan bin: Photosynthesis > photophosphorylation > photosystem I > PS-I complex > component PsaM
Identifier: 1.1.4.2.13
Parent bin: Photosynthesis > photophosphorylation > photosystem I > PS-I complex
